AGORA2 Sneathia amnii SN35: Pentose phosphate pathway
Organism: Sneathia amnii SN35
13 reactions and 14 genes.

1. Deoxyribokinase (DRBK), EC 2.7.1.15
   ATP + 2-deoxy-D-ribose -> 2-deoxy-D-ribose 5-phosphate(2-) + ADP + proton  (cytosol)
   Genes: VC03_RS06360

2. 2-Deoxy-D-ribose-5-phosphate acetaldehyde-lyase (DRPAr), EC 4.1.2.4
   2-deoxy-D-ribose 5-phosphate(2-) <-> Acetaldehyde + Glyceraldehyde 3-phosphate  (cytosol)
   Genes: deoC

3. 2-dehydro-3-deoxy-D-gluconate-6-phosphate (EDA_R), EC 4.1.2.14
   2-Dehydro-3-deoxy-D-gluconate 6-phosphate <-> Glyceraldehyde 3-phosphate + Pyruvate  (cytosol)
   Genes: VC03_RS04695 and VC03_RS04695

4. Transaldolase (TALA), EC 2.2.1.2
   Glyceraldehyde 3-phosphate + Sedoheptulose 7-phosphate <-> D-Erythrose 4-phosphate + D-Fructose 6-phosphate  (cytosol)
   Genes: VC03_RS00805

5. Sedoheptulose 1,7-bisphosphate D-glyceraldehyde-3-phosphate-lyase (FBA3), EC 4.1.2.13
   Sedoheptulose 1,7-bisphosphate <-> Dihydroxyacetone phosphate + D-Erythrose 4-phosphate  (cytosol)
   Genes: VC03_RS02290

6. Transketolase (TKT2), EC 2.2.1.1
   D-Erythrose 4-phosphate + D-xylulose 5-phosphate(2-) <-> D-Fructose 6-phosphate + Glyceraldehyde 3-phosphate  (cytosol)
   Genes: (VC03_RS00270 or VC03_RS03850) or (VC03_RS00275 or VC03_RS03855)

7. Transketolase (TKT1), EC 2.2.1.1
   alpha-D-Ribose 5-phosphate + D-xylulose 5-phosphate(2-) <-> Glyceraldehyde 3-phosphate + Sedoheptulose 7-phosphate  (cytosol)
   Genes: (VC03_RS00270 or VC03_RS03850) or (VC03_RS00275 or VC03_RS03855)

8. ATPSedoheptulose 7-phosphate 1-phosphotransferase (PFK_3), EC 2.7.1.11
   ATP + Sedoheptulose 7-phosphate -> ADP + proton + Sedoheptulose 1,7-bisphosphate  (cytosol)
   Genes: pfkA

9. Ribokinase (RBK), EC 2.7.1.15
   ATP + D-ribose -> ADP + proton + alpha-D-Ribose 5-phosphate  (cytosol)
   Genes: VC03_RS06360

10. Phosphoribosylpyrophosphate Synthetase (PRPPS), EC 2.7.6.1
   ATP + alpha-D-Ribose 5-phosphate <-> AMP + proton + 5-Phospho-alpha-D-ribose 1-diphosphate  (cytosol)
   Genes: VC03_RS02400

11. Ribose-5-Phosphate Isomerase (RPI), EC 5.3.1.6
   alpha-D-Ribose 5-phosphate <-> D-ribulose 5-phosphate(2-)  (cytosol)
   Genes: rpiB

12. Ribulose 5-Phosphate 3-Epimerase (RPE), EC 5.1.3.1
   D-ribulose 5-phosphate(2-) <-> D-xylulose 5-phosphate(2-)  (cytosol)
   Genes: rpe

13. Xylulokinase (XYLK), EC 2.7.1.17
   ATP + D-xylulose -> ADP + proton + D-xylulose 5-phosphate(2-)  (cytosol)
   Genes: xylB